Organism: Physcomitrium patens
Source: MapMan bin assignment (PLAZA 5.0)

Genes assigned to this bin (2):
- LOC112284340 (uncharacterized LOC112284340)
- LOC112288585 (uncharacterized LOC112288585)

MapMan bin: Cell cycle organisation > mitosis and meiosis > meiotic recombination > meiotic double strand break initiation > meiotic topoisomerase-VI complex > accessory component MIDGET
Identifier: 13.3.5.2.1.3
Parent bin: Cell cycle organisation > mitosis and meiosis > meiotic recombination > meiotic double strand break initiation > meiotic topoisomerase-VI complex
